# Sulfur metabolism - Spiribacter sp. 2438
KEGG pathway spiz00920
Organism: Spiribacter sp. 2438 (Prokaryotes > Bacteria > other Gammaproteobacteria > Spiribacter)
Derived from the reference map by orthology, which does not show that the pathway is active here.
Class: Metabolism > Energy metabolism

Assimilatory sulfate reduction, sulfate => H2S (module M00176, partly present)
Step 1: Sulfate <=> Adenylyl sulfate. ATP + Sulfate <=> Diphosphate + Adenylyl sulfate (R00529, EC 2.7.7.4). Catalysed by sulfate adenylyltransferase: GJ672_08200.
Step 2: Adenylyl sulfate => 3'-Phosphoadenylyl sulfate. Reaction R00509. No gene is listed for this step.
Step 3: 3'-Phosphoadenylyl sulfate => Sulfite. Thioredoxin + 3'-Phosphoadenylyl sulfate <=> Thioredoxin disulfide + Sulfite + Adenosine 3',5'-bisphosphate (R02021, EC 1.8.4.8). Catalysed by phosphoadenosine phosphosulfate reductase: GJ672_04980.
Step 4: Sulfite <=> Hydrogen sulfide. Hydrogen sulfide + 3 NADP+ + 3 H2O <=> Sulfite + 3 NADPH + 3 H+ (R00858, EC 1.8.1.2). Catalysed by sulfite reductase (NADPH) flavoprotein alpha-component: GJ672_04990; sulfite reductase (NADPH) hemoprotein beta-component: GJ672_04985.

Further reactions
- L-Serine => O-Acetyl-L-serine. L-Serine + Acetyl-CoA <=> O-Acetyl-L-serine + CoA (R00586, EC 2.3.1.30). Catalysed by serine O-acetyltransferase: cysE (GJ672_02935).
- 3'-Phosphoadenylyl sulfate => Adenylyl sulfate. 3'-Phosphoadenylyl sulfate + H2O <=> Adenylyl sulfate + Orthophosphate (R00508, EC 3.1.3.7). Catalysed by 3'(2'), 5'-bisphosphate nucleotidase: cysQ (GJ672_09280).
- O-Succinyl-L-homoserine + Hydrogen sulfide => Succinate + L-Homocysteine. O-Succinyl-L-homoserine + Hydrogen sulfide <=> L-Homocysteine + Succinate (R01288, EC 2.5.1.-). Catalysed by O-succinylhomoserine sulfhydrylase: GJ672_07265.
- Hydrogen sulfide => Polysulfide. n Hydrogen sulfide + n Quinone <=> Polysulfide + n Hydroquinone (R10152, EC 1.8.5.4). Catalysed by sulfide:quinone oxidoreductase: GJ672_07015.
- Methanethiol => Dimethyl sulfide. S-Adenosyl-L-methionine + Methanethiol <=> S-Adenosyl-L-homocysteine + Dimethyl sulfide (R11546, EC 2.1.1.334). Catalysed by methanethiol S-methyltransferase: GJ672_06210.
- Thiosulfate => Sulfite. Thiosulfate + Cyanide ion <=> Sulfite + Thiocyanate (R01931, EC 2.8.1.1). Catalysed by thiosulfate/3-mercaptopyruvate sulfurtransferase: GJ672_01185, GJ672_06070.
- L-Homoserine => O-Succinyl-L-homoserine. Succinyl-CoA + L-Homoserine <=> CoA + O-Succinyl-L-homoserine (R01777, EC 2.3.1.46). Catalysed by homoserine O-acetyltransferase/O-succinyltransferase: GJ672_01615.

Other genes on the map
- GJ672_05950: nitrate ABC transporter substrate-binding protein [K15553]
- GJ672_05955: ABC transporter permease subunit [K15554]
- GJ672_05960: ATP-binding cassette domain-containing protein [K15555; EC 7.6.2.14]
